# Methane metabolism - Clostridium fermenticellae
KEGG pathway cfer00680
Organism: Clostridium fermenticellae (Prokaryotes > Bacteria > Clostridia > Clostridium)
Genes are placed on KEGG's reference pathway by orthology. The organism may not use every step.
Class: Metabolism > Energy metabolism

Methane is metabolized principally by methanotrophs and methanogens in the global carbon cycle. Methanotrophs consume methane as the only source of carbon, while methanogens produce methane as a metabolic byproduct. Methylotrophs, which are microorganisms that can obtain energy for growth by oxidizing one-carbon compounds, such as methanol and methane, are situated between methanotrophs and methanogens. Methanogens can obtain energy for growth by converting a limited number of substrates to methane under anaerobic conditions. Three types of methanogenic pathways are known: CO2 to methane, methanol to methane, and acetate to methane. Methanogens use 2-mercaptoethanesulfonate (CoM; coenzyme M) as the terminal methyl carrier in methanogenesis and have four enzymes for CoM biosynthesis. Coenzyme B-Coenzyme M heterodisulfide reductase (Hdr), requiring for the final reaction steps of methanogenic pathway, is divided into two types: cytoplasmic HdrABC in most methanogens and membrane-bound HdrED in Methanosarcina species. In methanotrophs and methyltrophs methane is oxidized to form formaldehyde, which is at the diverging point for further oxidation to CO2 for energy source and assimilation for biosynthesis. There are three pathways that convert formaldehyde to C2 or C3 compounds: serine pathway, ribulose monophosphate pathway, and xylulose monophosphate pathway. The first two pathways are found in prokaryotes and the third is found in yeast. As a special case of methylotrophs, various amines can be used as carbon sources in trimethylamine metabolism.

Serine biosynthesis, glycerate-3P => serine (module M00020, partly present)
1. 3-Phospho-D-glycerate => 3-Phosphonooxypyruvate. 3-Phospho-D-glycerate + NAD+ <=> 3-Phosphonooxypyruvate + NADH + H+ (R01513, EC 1.1.1.95). Catalysed by D-3-phosphoglycerate dehydrogenase / 2-oxoglutarate reductase: D4Z93_00265.
2. 3-Phosphonooxypyruvate => O-Phospho-L-serine. Reaction R04173. No gene is listed for this step.
3. O-Phospho-L-serine => L-Serine. O-Phospho-L-serine + H2O <=> L-Serine + Orthophosphate (R00582, EC 3.1.3.3). Catalysed by phosphoserine phosphatase: D4Z93_10270.

Formaldehyde assimilation, ribulose monophosphate pathway (module M00345, partly present)
1. D-Ribulose 5-phosphate + Formaldehyde => D-arabino-Hex-3-ulose 6-phosphate. Reaction R05338. No gene is listed for this step.
2. D-arabino-Hex-3-ulose 6-phosphate => D-Fructose 6-phosphate. Reaction R05339. No gene is listed for this step.
3. D-Fructose 6-phosphate => D-Fructose 1,6-bisphosphate. ATP + D-Fructose 6-phosphate <=> ADP + D-Fructose 1,6-bisphosphate (R00756, EC 2.7.1.11). Catalysed by 6-phosphofructokinase 1: pfkA (D4Z93_02190).
4. D-Fructose 1,6-bisphosphate <=> D-Glyceraldehyde 3-phosphate. D-Fructose 1,6-bisphosphate <=> Glycerone phosphate + D-Glyceraldehyde 3-phosphate (R01068, EC 4.1.2.13). Catalysed by fructose-bisphosphate aldolase, class II: fba (D4Z93_12305).

Further reactions
  Glycine => L-Serine. 5,10-Methylenetetrahydrofolate + Glycine + H2O <=> Tetrahydrofolate + L-Serine (R00945, EC 2.1.2.1). Catalysed by glycine hydroxymethyltransferase: D4Z93_11720.
  2-Phospho-D-glycerate <=> Phosphoenolpyruvate. 2-Phospho-D-glycerate <=> Phosphoenolpyruvate + H2O (R00658, EC 4.2.1.11). Catalysed by enolase 1/2/3: D4Z93_12090.
  Acetate <=> Acetyl phosphate. ATP + Acetate <=> ADP + Acetyl phosphate (R00315, EC 2.7.2.1). Catalysed by acetate kinase: D4Z93_05685.
  Acetyl phosphate <=> Acetyl-CoA. Acetyl-CoA + Orthophosphate <=> CoA + Acetyl phosphate (R00230, EC 2.3.1.8). Catalysed by phosphate acetyltransferase: D4Z93_05680.
  (2R)-3-Sulfolactate => 3-Sulfopyruvate. (2R)-3-Sulfolactate + NAD+ <=> 3-Sulfopyruvate + NADH + H+ (R07136, EC 1.1.1.337). Catalysed by L-2-hydroxycarboxylate dehydrogenase (NAD+): D4Z93_02490.
  Dimethylamine => 2-(Methylthio)ethanesulfonate. Dimethylamine + Coenzyme M <=> 2-(Methylthio)ethanesulfonate + Methylamine (R09999, EC 2.1.1.247, 2.1.1.249). Catalysed by dimethylamine corrinoid protein: D4Z93_04105.
  D-Fructose 1,6-bisphosphate => D-Fructose 6-phosphate. D-Fructose 1,6-bisphosphate + H2O <=> D-Fructose 6-phosphate + Orthophosphate (R00762, EC 3.1.3.11). Catalysed by fructose-1,6-bisphosphatase III: D4Z93_05040.
  L-Serine => 5,10-Methylenetetrahydromethanopterin. L-Serine + 5,6,7,8-Tetrahydromethanopterin <=> 5,10-Methylenetetrahydromethanopterin + Glycine + H2O (R09099, EC 2.1.2.1). Catalysed by glycine hydroxymethyltransferase: D4Z93_11720.
  2-Phospho-D-glycerate <=> 3-Phospho-D-glycerate (R01518, EC 5.4.2.12). Catalysed by 2,3-bisphosphoglycerate-independent phosphoglycerate mutase: D4Z93_12095.
  CO2 => Formate. CO2 + Hydrogen <=> Formate (R12754, EC 1.17.98.5, 1.17.98.-). Catalysed by iron hydrogenase HydA2: D4Z93_04815; FeS-containing electron transfer protein: D4Z93_04810.
  Acetyl-CoA => Pyruvate. 2 Reduced ferredoxin + Acetyl-CoA + CO2 + 2 H+ <=> 2 Oxidized ferredoxin + Pyruvate + CoA (R01196, EC 1.2.7.1). Catalysed by pyruvate ferredoxin oxidoreductase alpha subunit: porA (D4Z93_08295), porA (D4Z93_11825), D4Z93_04995; pyruvate ferredoxin oxidoreductase beta subunit: D4Z93_08290, D4Z93_11830, D4Z93_05000; pyruvate ferredoxin oxidoreductase delta subunit: D4Z93_08300, D4Z93_11820, D4Z93_04990; pyruvate ferredoxin oxidoreductase gamma subunit: D4Z93_08305, D4Z93_11815, D4Z93_04985.

Compounds on the reference map, across all species
CO2; Pyruvate; Acetyl-CoA; Acetate; Oxaloacetate; Glycine; Glyoxylate; Formate; L-Serine; Formaldehyde; Phosphoenolpyruvate; L-Tyrosine; D-Fructose 6-phosphate; Tetrahydrofolate; Glycerone phosphate; D-Glyceraldehyde 3-phosphate; Methanol; 5,10-Methylenetetrahydrofolate; (S)-Malate; Hydroxypyruvate; Glycerone; 3-Phospho-D-glycerate; D-Ribulose 5-phosphate; Methylamine; Acetyl phosphate; D-Xylulose 5-phosphate; CO; D-Glycerate; 2-Oxoadipate; D-Fructose 1,6-bisphosphate; Tyramine; Dimethylamine; Trimethylamine; Sulfoacetaldehyde; 2-Phospho-D-glycerate; Methanofuran; Coenzyme F420; Formylmethanofuran; O-Phospho-L-serine; S-Formylglutathione; N-Methyl-L-glutamate; Reduced coenzyme F420; Trimethylamine N-oxide; 5,6,7,8-Tetrahydromethanopterin; 5-Formyl-5,6,7,8-tetrahydromethanopterin; Methane; 3-Phosphonooxypyruvate; Coenzyme M; 2-(Methylthio)ethanesulfonate; 5,10-Methenyltetrahydromethanopterin; L-Malyl-CoA; 5,10-Methylenetetrahydromethanopterin; 5-Methyl-5,6,7,8-tetrahydromethanopterin; Coenzyme B; 5-Amino-6-(1-D-ribitylamino)uracil; Coenzyme M 7-mercaptoheptanoylthreonine-phosphate heterodisulfide; 3-Sulfopyruvate; D-arabino-Hex-3-ulose 6-phosphate; (2R)-O-Phospho-3-sulfolactate; (2R)-3-Sulfolactate; S-(Hydroxymethyl)glutathione; (R)-(Homo)2-citrate; 2-Oxopimelate; 2-Oxosuberate; 7-Oxoheptanoic acid; 7-Mercaptoheptanoic acid; 7-Mercaptoheptanoylthreonine; (-)-threo-Iso(homo)2-citrate; (R)-(Homo)3-citrate; (-)-threo-Iso(homo)3-citrate; 5-Methyl-H4SPT; Tetrahydrosarcinapterin; Coenzyme F420-3; Coenzyme F420-1; Coenzyme F420-0; 7,8-Didemethyl-8-hydroxy-5-deazariboflavin; (2S)-Lactyl-2-diphospho-5'-guanosine; (2S)-2-Phospholactate; cis-(Homo)2-aconitate; cis-(Homo)3-aconitate; gamma-Glutamyltyramine; (5-Formylfuran-3-yl)methyl phosphate; [5-(Aminomethyl)furan-3-yl]methyl phosphate; [5-(Aminomethyl)furan-3-yl]methyl diphosphate; (4-{4-[2-(gamma-L-Glutamylamino)ethyl]phenoxymethyl}furan-2-yl)methanamine; 5-Amino-5-(4-hydroxybenzyl)-6-(D-ribitylimino)-5,6-dihydrouracil; Dehydro coenzyme F420-0; Enolpyruvoyl-2-diphospho-5'-guanosine

Related pathways
  Glycolysis / Gluconeogenesis; Pentose phosphate pathway; Glycine, serine and threonine metabolism; Lysine biosynthesis; Glyoxylate and dicarboxylate metabolism; Other carbon fixation pathways; Riboflavin metabolism; Folate biosynthesis; Nitrogen metabolism; Sulfur metabolism
